A KEGG organism pathway
Organism: Rhodoferax mekongensis (Prokaryotes > Bacteria > Betaproteobacteria > Rhodoferax)
The steps and any description are KEGG's general ones. This genome's genes are matched to them by orthology.

Reaction sequence 1 (genes listed for only part of it):
1. GTP => Formamidopyrimidine nucleoside triphosphate. GTP + H2O <=> Formamidopyrimidine nucleoside triphosphate (R00428, EC 3.5.4.16). Catalysed by GTP cyclohydrolase IA: folE (RAN89_07720).
2. Formamidopyrimidine nucleoside triphosphate => 2,5-Diaminopyrimidine nucleoside triphosphate. Formamidopyrimidine nucleoside triphosphate + H2O <=> 2,5-Diaminopyrimidine nucleoside triphosphate + Formate (R05046, EC 3.5.4.16). Catalysed by GTP cyclohydrolase IA: folE.
3. 2,5-Diaminopyrimidine nucleoside triphosphate <=> 2,5-Diamino-6-(5'-triphosphoryl-3',4'-trihydroxy-2'-oxopentyl)-amino-4-oxopyrimidine (R05048, EC 3.5.4.16). Catalysed by GTP cyclohydrolase IA: folE.
4. 2,5-Diamino-6-(5'-triphosphoryl-3',4'-trihydroxy-2'-oxopentyl)-amino-4-oxopyrimidine => 7,8-Dihydroneopterin 3'-triphosphate. 7,8-Dihydroneopterin 3'-triphosphate + H2O <=> 2,5-Diamino-6-(5'-triphosphoryl-3',4'-trihydroxy-2'-oxopentyl)-amino-4-oxopyrimidine (R04639, EC 3.5.4.16). Catalysed by GTP cyclohydrolase IA: folE.
5. 7,8-Dihydroneopterin 3'-triphosphate => Dihydroneopterin phosphate. 7,8-Dihydroneopterin 3'-triphosphate + H2O <=> Dihydroneopterin phosphate + Diphosphate (R04638, EC 3.6.1.67). Catalysed by dihydroneopterin triphosphate diphosphatase: nudB (RAN89_07705).
6. Dihydroneopterin phosphate => 7,8-Dihydroneopterin. Reaction R04621. No gene is listed for this step.
- Alternative to steps 5-6: 7,8-Dihydroneopterin 3'-triphosphate => 7,8-Dihydroneopterin. 7,8-Dihydroneopterin 3'-triphosphate + 3 H2O <=> 7,8-Dihydroneopterin + 3 Orthophosphate (R04620, EC 3.1.3.1). Catalysed by alkaline phosphatase D: RAN89_12670.
7. 7,8-Dihydroneopterin => 6-(Hydroxymethyl)-7,8-dihydropterin. 7,8-Dihydroneopterin <=> Glycolaldehyde + 6-(Hydroxymethyl)-7,8-dihydropterin (R03504, EC 4.1.2.25). Catalysed by 7,8-dihydroneopterin aldolase/epimerase/oxygenase: RAN89_18105, RAN89_18110.
8. 6-(Hydroxymethyl)-7,8-dihydropterin => 6-Hydroxymethyl-7,8-dihydropterin diphosphate. ATP + 6-(Hydroxymethyl)-7,8-dihydropterin <=> AMP + 6-Hydroxymethyl-7,8-dihydropterin diphosphate (R03503, EC 2.7.6.3). Catalysed by 2-amino-4-hydroxy-6-hydroxymethyldihydropteridine diphosphokinase: folK (RAN89_14955).
9. From the product of step 7: 6-(Hydroxymethyl)-7,8-dihydropterin => Dihydropteroate. 6-(Hydroxymethyl)-7,8-dihydropterin + 4-Aminobenzoate <=> Dihydropteroate + H2O (R03066, EC 2.5.1.15). Catalysed by dihydropteroate synthase: folP (RAN89_09950).
10. From the product of step 8: 6-Hydroxymethyl-7,8-dihydropterin diphosphate => Dihydropteroate. 6-Hydroxymethyl-7,8-dihydropterin diphosphate + 4-Aminobenzoate <=> Diphosphate + Dihydropteroate (R03067, EC 2.5.1.15). Catalysed by dihydropteroate synthase: folP.
11. Dihydropteroate => Dihydrofolate. ATP + Dihydropteroate + L-Glutamate <=> ADP + Orthophosphate + Dihydrofolate (R02237, EC 6.3.2.12, 6.3.2.17). Catalysed by dihydrofolate synthase / folylpolyglutamate synthase: folC (RAN89_16675).
12. Dihydrofolate <=> Tetrahydrofolate. Tetrahydrofolate + NAD+ <=> Dihydrofolate + NADH + H+ (R00936, EC 1.5.1.3). Catalysed by dihydrofolate reductase: RAN89_09605. Alternatively: Tetrahydrofolate + NADP+ <=> Dihydrofolate + NADPH + H+ (R00939, EC 1.5.1.3). Catalysed by dihydrofolate reductase: RAN89_09605.

Reaction sequence 2:
1. GTP => Formamidopyrimidine nucleoside triphosphate. Reaction R00428 (folE), as in step 1 of reaction sequence 1.
2. Formamidopyrimidine nucleoside triphosphate => 2,5-Diaminopyrimidine nucleoside triphosphate. Reaction R05046 (folE), as in step 2 of reaction sequence 1.
3. 2,5-Diaminopyrimidine nucleoside triphosphate => 2,5-Diamino-6-(5'-triphosphoryl-3',4'-trihydroxy-2'-oxopentyl)-amino-4-oxopyrimidine. Reaction R05048 (folE), as in step 3 of reaction sequence 1.
4. 2,5-Diamino-6-(5'-triphosphoryl-3',4'-trihydroxy-2'-oxopentyl)-amino-4-oxopyrimidine => 7,8-Dihydroneopterin 3'-triphosphate. Reaction R04639 (folE), as in step 4 of reaction sequence 1.
5. 7,8-Dihydroneopterin 3'-triphosphate => 6-Carboxy-5,6,7,8-tetrahydropterin. 7,8-Dihydroneopterin 3'-triphosphate + H2O <=> 6-Carboxy-5,6,7,8-tetrahydropterin + Acetaldehyde + Triphosphate (R09959, EC 4.1.2.50). Catalysed by 6-pyruvoyltetrahydropterin/6-carboxytetrahydropterin synthase: RAN89_16935.
6. 6-Carboxy-5,6,7,8-tetrahydropterin => 7-Carboxy-7-carbaguanine. 6-Carboxy-5,6,7,8-tetrahydropterin <=> 7-Carboxy-7-carbaguanine + Ammonia (R10002, EC 4.3.99.3). Catalysed by 7-carboxy-7-deazaguanine synthase: queE (RAN89_16940).
7. 7-Carboxy-7-carbaguanine => 7-Cyano-7-carbaguanine. 2 ATP + Ammonia + 7-Carboxy-7-carbaguanine <=> 2 AMP + 2 Diphosphate + 7-Cyano-7-carbaguanine (R09978, EC 6.3.4.20). Catalysed by 7-cyano-7-deazaguanine synthase: RAN89_13965, queC (RAN89_17930).
8. 7-Cyano-7-carbaguanine => 7-Aminomethyl-7-carbaguanine. 7-Aminomethyl-7-carbaguanine + 2 NADP+ <=> 7-Cyano-7-carbaguanine + 2 NADPH + 2 H+ (R07605, EC 1.7.1.13). Catalysed by 7-cyano-7-deazaguanine reductase: queF (RAN89_08575).

Reaction sequence 3:
1. GTP => (8S)-3',8-Cyclo-7,8-dihydroguanosine 5'-triphosphate. GTP + S-Adenosyl-L-methionine + Reduced acceptor <=> (8S)-3',8-Cyclo-7,8-dihydroguanosine 5'-triphosphate + 5'-Deoxyadenosine + L-Methionine + Acceptor (R09394, EC 4.1.99.22). Catalysed by GTP 3',8-cyclase: moaA (RAN89_10180).
2. (8S)-3',8-Cyclo-7,8-dihydroguanosine 5'-triphosphate => Precursor Z. (8S)-3',8-Cyclo-7,8-dihydroguanosine 5'-triphosphate + H2O <=> Precursor Z + Diphosphate (R11372, EC 4.6.1.17). Catalysed by cyclic pyranopterin monophosphate synthase: moaC (RAN89_08550).
3. Precursor Z => Molybdopterin. Precursor Z + 2 Thiocarboxy-[sulfur-carrier protein] <=> Molybdopterin + 2 Sulfur-carrier protein (R09395, EC 2.8.1.12). Catalysed by molybdopterin synthase catalytic subunit: RAN89_13245.
4. Molybdopterin => Adenylated molybdopterin. ATP + Molybdopterin <=> Diphosphate + Adenylated molybdopterin (R09726, EC 2.7.7.75). Catalysed by molybdopterin adenylyltransferase: mog (RAN89_15840).
5. Adenylated molybdopterin => Molybdoenzyme molybdenum cofactor. Adenylated molybdopterin + Molybdate <=> Molybdoenzyme molybdenum cofactor + AMP + H2O (R09735, EC 2.10.1.1). Catalysed by molybdopterin molybdotransferase: RAN89_08040, RAN89_13260.

Further reactions:
- GTP => 2,5-Diamino-6-(5-phospho-D-ribosylamino)pyrimidin-4(3H)-one. GTP + 4 H2O <=> Formate + 2,5-Diamino-6-(5-phospho-D-ribosylamino)pyrimidin-4(3H)-one + 2 Orthophosphate (R00425, EC 3.5.4.25). Catalysed by 3,4-dihydroxy 2-butanone 4-phosphate synthase / GTP cyclohydrolase II: ribBA (RAN89_14380).
- 7,8-Dihydroneopterin 3'-triphosphate => 6-Pyruvoyltetrahydropterin. 7,8-Dihydroneopterin 3'-triphosphate <=> 6-Pyruvoyltetrahydropterin + Triphosphate (R04286, EC 4.2.3.12). Catalysed by 6-pyruvoyltetrahydropterin/6-carboxytetrahydropterin synthase: RAN89_16935.
- 7,8-Dihydroneopterin => 7,8-Dihydroxanthopterin. 7,8-Dihydroneopterin + Oxygen <=> 7,8-Dihydroxanthopterin + Formate + Glycolaldehyde (R11037, EC 1.13.11.81). Catalysed by 7,8-dihydroneopterin aldolase/epimerase/oxygenase: RAN89_18105, RAN89_18110.
- 7,8-Dihydroneopterin <=> 7,8-Dihydromonapterin (R11073, EC 5.1.99.8). Catalysed by 7,8-dihydroneopterin aldolase/epimerase/oxygenase: RAN89_18105, RAN89_18110.
- Dihydrofolate <=> Folate. Dihydrofolate + NAD+ <=> Folate + NADH + H+ (R02235, EC 1.5.1.3). Catalysed by dihydrofolate reductase: RAN89_09605.
- Folate => Tetrahydrofolate. Tetrahydrofolate + 2 NAD+ <=> Folate + 2 NADH + 2 H+ (R00937, EC 1.5.1.3). Catalysed by dihydrofolate reductase: RAN89_09605.
- Tetrahydrofolate <=> THF-L-glutamate. ATP + Tetrahydrofolate + L-Glutamate <=> ADP + Orthophosphate + THF-L-glutamate (R00942, EC 6.3.2.17). Catalysed by dihydrofolate synthase / folylpolyglutamate synthase: folC.
- Folate => Tetrahydrofolate. Tetrahydrofolate + 2 NADP+ <=> Folate + 2 NADPH + 2 H+ (R00940, EC 1.5.1.3). Catalysed by dihydrofolate reductase: RAN89_09605.
- Dihydrofolate <=> Folate. Dihydrofolate + NADP+ <=> Folate + NADPH + H+ (R02236, EC 1.5.1.3). Catalysed by dihydrofolate reductase: RAN89_09605.
- Tetrahydrobiopterin => 4a-Hydroxytetrahydrobiopterin. L-Phenylalanine + Tetrahydrobiopterin + Oxygen <=> L-Tyrosine + 4a-Hydroxytetrahydrobiopterin (R07211, EC 1.14.16.1). Catalysed by phenylalanine-4-hydroxylase: phhA (RAN89_13150).
- 4a-Hydroxytetrahydrobiopterin => Dihydrobiopterin. 4a-Hydroxytetrahydrobiopterin <=> Dihydrobiopterin + H2O (R04734, EC 4.2.1.96). Catalysed by 4a-hydroxytetrahydrobiopterin dehydratase: RAN89_09170.
- 7,8-Dihydrobiopterin => Tetrahydrobiopterin. Tetrahydrobiopterin + NADP+ <=> 7,8-Dihydrobiopterin + NADPH + H+ (R11765, EC 1.5.1.3). Catalysed by dihydrofolate reductase: RAN89_09605.
- Molybdoenzyme molybdenum cofactor => Guanylyl molybdenum cofactor. Molybdoenzyme molybdenum cofactor + GTP <=> Guanylyl molybdenum cofactor + Diphosphate (R11581, EC 2.7.7.77). Catalysed by molybdenum cofactor guanylyltransferase: mobA (RAN89_08035).
- Molybdoenzyme molybdenum cofactor => Cytidylyl molybdenum cofactor. Molybdoenzyme molybdenum cofactor + CTP <=> Cytidylyl molybdenum cofactor + Diphosphate (R11582, EC 2.7.7.76). Catalysed by molybdenum cofactor cytidylyltransferase: RAN89_16400.
- Chorismate => 4-Amino-4-deoxychorismate. Chorismate + L-Glutamine <=> 4-Amino-4-deoxychorismate + L-Glutamate (R01716, EC 2.6.1.85). Catalysed by para-aminobenzoate synthetase / 4-amino-4-deoxychorismate lyase: pabB (RAN89_14505).
- 4-Amino-4-deoxychorismate => 4-Aminobenzoate. 4-Amino-4-deoxychorismate <=> 4-Aminobenzoate + Pyruvate (R05553, EC 4.1.3.38). Catalysed by para-aminobenzoate synthetase / 4-amino-4-deoxychorismate lyase: pabB.
- THF-polyglutamate <=> THF-polyglutamate. ATP + THF-polyglutamate(n) + L-Glutamate <=> ADP + Orthophosphate + THF-polyglutamate(n+1) (R04241, EC 6.3.2.17). Catalysed by dihydrofolate synthase / folylpolyglutamate synthase: folC.

This pathway is Folate biosynthesis - Rhodoferax mekongensis.
KEGG pathway rmk00790
Class: Metabolism > Metabolism of cofactors and vitamins

Modules complete in this genome:
- Tetrahydrofolate biosynthesis, GTP => THF (M00126)
- Molybdenum cofactor biosynthesis, GTP => molybdenum cofactor (M00880)
- PreQ1 biosynthesis, GTP => 7-Aminomethyl-7-deazaguanine (M00988)
